MapMan bin: Protein homeostasis > protein quality control > mitochondrial Hsp70 chaperone system > nucleotide exchange factor (MGE)
Species: Vanilla planifolia
Database: MapMan bin assignment (PLAZA 5.0)
Identifier: 19.1.3.3
Parent bin: Protein homeostasis > protein quality control > mitochondrial Hsp70 chaperone system

Genes assigned to this bin (2):
- HPP92_003834
- HPP92_020521
